MapMan bin: Coenzyme metabolism > NAD/NADP biosynthesis > de-novo pathway
Species: Marchantia polymorpha
Database: MapMan bin assignment (MapMan store resource 538)
Identifier: 7.9.1
Parent bin: Coenzyme metabolism > NAD/NADP biosynthesis
Child terms with annotated genes: Coenzyme metabolism > NAD/NADP biosynthesis > de-novo pathway > aspartate oxidase (1); Coenzyme metabolism > NAD/NADP biosynthesis > de-novo pathway > quinolinate synthase (1); Coenzyme metabolism > NAD/NADP biosynthesis > de-novo pathway > quinolinate phosphoribosyl transferase (1)

Coenzyme metabolism > NAD/NADP biosynthesis > de-novo pathway > aspartate oxidase (1):
- mapoly0074s0055

Coenzyme metabolism > NAD/NADP biosynthesis > de-novo pathway > quinolinate synthase (1):
- mapoly0102s0006

Coenzyme metabolism > NAD/NADP biosynthesis > de-novo pathway > quinolinate phosphoribosyl transferase (1):
- mapoly0011s0070
